Organism: Sphingobacterium lactis. Proteins placed by automatic annotation (unreviewed entries).

Sub-pathway: N-formimidoyl-L-glutamate from L-histidine
Step 1 of 3: histidine ammonia-lyase (EC 4.3.1.3). Genes: SAMN05421877_109103 (A0A1H6B3L6)
  L-histidine = trans-urocanate + NH4(+) [RHEA:21232]
Step 2 of 3: urocanate hydratase (EC 4.2.1.49). Genes: SAMN05421877_109105 (A0A1H6B1K9)
  4-imidazolone-5-propanoate = trans-urocanate + H2O [RHEA:13101]

Sub-pathway: L-glutamate from N-formimidoyl-L-glutamate (hydrolase route)
Step 1 of 1: formimidoylglutamase (EC 3.5.3.8). Genes: hutG (SAMN05421877_109106, A0A1H6B1U9)
  N-formimidoyl-L-glutamate + H2O = formamide + L-glutamate [RHEA:22492]

Pathway: L-histidine degradation into L-glutamate (amino-acid degradation) in Sphingobacterium lactis.
